One subsystem of phaeogem Chrysoparadoxa australica, a genome-scale metabolic model of Chrysoparadoxa australica: 3 reactions and 7 genes.

- a guanine34 in tRNA + preQ1 -> guanine + a 7-aminomethyl-7-deazaguanosine34 in tRNA in the cytosol. Q-insertase, encoded by (C_australica_Contig_274_11_1) or (C_australica_Contig_2554_1_1) or (C_australica_Contig_7278_1_1 and C_australica_Contig_3034_2_1).
- S-adenosyl-L-methionine + a 7-aminomethyl-7-deazaguanosine34 in tRNA -> an epoxyqueuosine34 in tRNA + adenine + L-methionine + H+ in the cytosol. S-adenosylmethionine:tRNA ribosyltransferase-isomerase, encoded by (C_australica_Contig_7278_1_1 and C_australica_Contig_3034_2_1) or (C_australica_Contig_8056_1_1).
- an epoxyqueuosine34 in tRNA + a reduced two electron carrier -> a queuosine34 in tRNA + an oxidized electron carrier + H2O in the cytosol. RXN-12104, encoded by C_australica_Contig_9625_1_1 and C_australica_Contig_13362_1_1.

Subsystem: queuosine biosynthesis III (queuosine salvage)